A KEGG organism pathway
Organism: Methylobacterium currus (Prokaryotes > Bacteria > Alphaproteobacteria > Methylobacterium)
Genes are placed on KEGG's reference pathway by orthology. The organism may not use every step.

Genes:
* DA075_16095: D-alanine--D-alanine ligase [K01921; EC 6.3.2.4]
* alr (DA075_11750): alanine racemase [K01775; EC 5.1.1.1]
* DA075_03010: UDP-N-acetylmuramoylalanyl-D-glutamyl-2,6-diaminopimelate--D-alanyl-D-alanine ligase [K01929; EC 6.3.2.10]
* DA075_03015: phospho-N-acetylmuramoyl-pentapeptide-transferase [K01000; EC 2.7.8.13]
* DA075_01840: UDP-N-acetylglucosamine--N-acetylmuramyl-(pentapeptide) pyrophosphoryl-undecaprenol N-acetylglucosamine transferase [K02563; EC 2.4.1.227]
* DA075_19315: glycosyl transferase [K02563; EC 2.4.1.227]

Name of this pathway: Vancomycin resistance - Methylobacterium currus
KEGG pathway mee01502
Class: Human Diseases > Drug resistance: antimicrobial
